KBase model GCF_000153165.2: Starch and sucrose metabolism
Organism: Maribacter sp. HTCC2170
11 reactions and 7 genes.
The model file names no subsystems; reactions are grouped by the subsystem or pathway that their identifiers have in BiGG, VMH, KEGG or MetaCyc, so a group may be only a fragment of its pathway.

1. maltose glucohydrolase (rxn00022_c0), EC 3.2.1.20
   H2O + Maltose -> 2 D-Glucose  (cytosol)
   Genes: FB2170_RS10385
   KEGG R06084

2. Amylomaltase (maltotetraose) (rxn08127_c0), EC 2.4.1.25, 2.4.1.8, 3.2.1.20
   Maltose + Maltotetraose <-> D-Glucose + Maltopentaose  (cytosol)
   Genes: FB2170_RS16665

3. alpha,alpha-Trehalose:orthophosphate beta-D-glucosyltransferase (rxn01966_c0), EC 2.4.1.64
   Phosphate + TRHL <-> D-Glucose + beta-D-Glucose 1-phosphate  (cytosol)
   Genes: FB2170_RS09290
   KEGG R06053

4. Maltose:phosphate 1-beta-D-glucosyltransferase (rxn01132_c0), EC 2.4.1.8
   Phosphate + Maltose <-> D-Glucose + beta-D-Glucose 1-phosphate  (cytosol)
   Genes: FB2170_RS09290
   KEGG R06040

5. Amylomaltase (maltopentaose) (rxn08128_c0), EC 2.4.1.25, 2.4.1.8, 3.2.1.20
   Maltose + Maltopentaose <-> D-Glucose + Maltohexaose  (cytosol)
   Genes: FB2170_RS16665

6. Amylomaltase (maltotriose) (rxn08126_c0), EC 2.4.1.25, 2.4.1.8, 3.2.1.20
   Maltose + Amylotriose <-> D-Glucose + Maltotetraose  (cytosol)
   Genes: FB2170_RS16665

7. alpha,alpha-Trehalose-6-phosphate phosphoglucohydrolase (rxn00606_c0), EC 3.2.1.122, 3.2.1.93
   D-Glucose + D-glucose-6-phosphate -> H2O + Trehalose 6-phosphate  (cytosol)
   KEGG R06113

8. Trehalose-6-phosphate phosphohydrolase (rxn02004_c0), EC 3.1.3.12
   H2O + Trehalose 6-phosphate -> Phosphate + TRHL  (cytosol)
   Genes: FB2170_RS14900
   KEGG R06228

9. beta-D-Glucose 1-phosphate 1,6-phosphomutase (rxn01967_c0), EC 5.4.2.6
   beta-D-Glucose 1-phosphate <-> beta-D-Glucose 6-phosphate  (cytosol)
   Genes: FB2170_RS09285
   KEGG R02728

10. Sucrose 6-phosphate fructohydrolase (rxn02760_c0), EC 3.2.1.26
   H2O + 6-Phosphosucrose <-> D-glucose-6-phosphate + D-Fructose  (cytosol)
   Genes: FB2170_RS12370
   KEGG R03921

11. CTP:alpha-D-glucose-1-phosphate cytidylyltransferase (rxn00702_c0), EC 2.7.7.33
   CTP + Glucose-1-phosphate <-> PPi + CDP-glucose  (cytosol)
   Genes: FB2170_RS11145
   KEGG R00956

Genes: FB2170_RS10385, FB2170_RS16665, FB2170_RS09290, FB2170_RS14900, FB2170_RS09285, FB2170_RS12370, FB2170_RS11145